Butanoate metabolism in unclassified Oscillospiraceae (metagenomic species pangenome msp_0240)
Subsystem of Gut microbiome atlas model msp_0240, a genome-scale metabolic model of unclassified Oscillospiraceae (metagenomic species pangenome msp_0240). It holds 8 reactions.
The model file names no subsystems; reactions are grouped by the subsystem or pathway that their identifiers have in BiGG, VMH, KEGG or MetaCyc, so a group may be only a fragment of its pathway.

1. Butanoyl-CoA:orthophosphate butanoyltransferase (rxn00871), EC 2.3.1.19
   Phosphate + H+ + Butyryl-CoA <-> CoA + Butanoylphosphate  (cytosol)

2. ATP:butyrate 1-phosphotransferase (rxn01236), EC 2.7.2.7
   ADP + Butanoylphosphate -> ATP + H+ + Butyrate  (cytosol)

3. 4-Hydroxybutanoate:NAD+ oxidoreductase (rxn01201), EC 1.1.1.61
   NADH + H+ + 4-Oxobutanoate -> NAD + 4-Hydroxybutanoate  (cytosol)

4. acetyl-CoA: 4-hydroxybutanoate CoA transferase (rxn03641), EC 2.8.3.-
   Acetyl-CoA + 4-Hydroxybutanoate <-> Acetate + 4-Hydroxybutyryl-CoA  (cytosol)

5. Butanoyl-CoA:acetate CoA-transferase (rxn00875), EC 2.8.3.8
   Acetate + Butyryl-CoA -> Acetyl-CoA + Butyrate  (cytosol)

6. 4-hydroxybutyryl-CoA dehydratase (rxn03642), EC 4.2.1.120
   4-Hydroxybutyryl-CoA <-> H2O + 3-Butenoyl-CoA  (cytosol)

7. Vinylacetyl-CoA delta3-delta2-isomerase (rxn02171), EC 5.3.3.3
   3-Butenoyl-CoA <-> Crotonyl-CoA  (cytosol)

8. Acetoin:NAD+ oxidoreductase (rxn01685), EC 1.1.1.5, 1.1.1.4
   NADH + H+ + DTYL -> NAD + ACTN  (cytosol)